FMN biosynthesis in Thioalkalivibrio halophilus

Class: Cofactor biosynthesis. Proteins placed by automatic annotation (unreviewed entries).

Sub-pathway: FMN from riboflavin (ATP route)
Step 1 of 1: riboflavin kinase (EC 2.7.1.26); FAD synthase (EC 2.7.7.2). Genes: B1A74_09030 (A0A1V2ZXD6)
  riboflavin + ATP = FMN + ADP + H(+) [RHEA:14357]
  FMN + ATP + H(+) = FAD + diphosphate [RHEA:17237]
